Ubiquinone and other terpenoid-quinone biosynthesis in Archaeoglobus profundus DSM 5631
Subsystem of KBase model GCF_000025285.1, a genome-scale metabolic model of Archaeoglobus profundus DSM 5631. It holds 11 reactions and 7 genes.
The model file names no subsystems; reactions are grouped by the subsystem or pathway that their identifiers have in BiGG, VMH, KEGG or MetaCyc, so a group may be only a fragment of its pathway.

1. L-Tyrosine:2-oxoglutarate aminotransferase (rxn00527_c0), EC 2.6.1.1, 2.6.1.5, 2.6.1.57
   2-Oxoglutarate + L-Tyrosine <-> L-Glutamate + p-hydroxyphenylpyruvate  (cytosol)
   Genes: (ARCPR_RS02650 and ARCPR_RS01350 and ARCPR_RS02515 and ARCPR_RS05660) or ARCPR_RS07190 or (hisC and hisC)
   KEGG R00734

2. all-trans-octaprenyl-diphosphate:4-hydroxybenzoate 3-octaprenyltransferase (rxn03893_c0), EC 2.5.1.-, 2.5.1.39
   4-Hydroxybenzoate + Farnesylfarnesylgeraniol -> PPi + H+ + 3-Octaprenyl-4-hydroxybenzoate  (cytosol)
   KEGG R05615

3. 3-octaprenyl-4-hydroxybenzoate carboxy-lyase (rxn03393_c0), EC 4.1.1.-
   H+ + 3-Octaprenyl-4-hydroxybenzoate -> CO2 + 2-Octaprenylphenol  (cytosol)
   Genes: ARCPR_RS07095
   KEGG R04986

4. (1R,6R)-6-hydroxy-2-succinylcyclohexa-2,4-diene-1-carboxylate hydrolyase (2-succinylbenzoate-forming) (rxn02832_c0), EC 4.2.1.113
   SHCHC -> H2O + Succinylbenzoate  (cytosol)
   KEGG R04031

5. O-Succinylbenzoate:CoA ligase (AMP-forming) (rxn02831_c0), EC 6.2.1.26
   ATP + CoA + Succinylbenzoate -> PPi + AMP + H+ + Succinylbenzoyl-CoA  (cytosol)
   KEGG R04030

6. O-Succinylbenzoyl-CoA 1,4-dihydroxy-2-naphthoate-lyase (rxn02898_c0), EC 4.1.3.36
   Succinylbenzoyl-CoA -> CoA + 1-4-Dihydroxy-2-naphthoate  (cytosol)
   KEGG R04150

7. S-adenosyl-L-methionine:3-(all-trans-octaprenyl)benzene-1,2-diol 2-O-methyltransferase (rxn03395_c0), EC 2.1.1.222
   S-Adenosyl-L-methionine + 2-Octaprenyl-6-hydroxyphenol -> S-Adenosyl-homocysteine + H+ + 2-Octaprenyl-6-methoxyphenol  (cytosol)
   KEGG R04988

8. Chorismate hydroxymutase (rxn01258_c0), EC 5.4.4.2, 5.4.99.6
   Chorismate -> Isochorismate  (cytosol)
   KEGG R01717

9. rxn03397_c0, EC 2.1.1.201
   S-Adenosyl-L-methionine + 2-Octaprenyl-6-methoxy-1,4-benzoquinone -> S-Adenosyl-homocysteine + H+ + 2-Octaprenyl-3-methyl-6-methoxy-1,4-benzoquinone  (cytosol)
   KEGG R04990

10. 2-Octaprenyl-3-methyl-6-methoxy-1,4-benzoquinone ,NADPH2:oxygen oxidoreductase (rxn04139_c0), EC 1.14.13.-
   NADPH + O2 + H+ + 2-Octaprenyl-3-methyl-6-methoxy-1,4-benzoquinone -> H2O + NADP + 2-Octaprenyl-3-methyl-5-hydroxy-6-methoxy-1,4-benzoquinone  (cytosol)
   KEGG R06146

11. 3-demethylubiquinone-9 3-o-methyltransferase (rxn11946_c0), EC 2.1.1.64
   S-Adenosyl-L-methionine + 2-Octaprenyl-3-methyl-5-hydroxy-6-methoxy-1,4-benzoquinone -> S-Adenosyl-homocysteine + H+ + Ubiquinone-8  (cytosol)
   KEGG R05614